Gluconeogenesis in Hydromonas duriensis

Class: Carbohydrate biosynthesis. Proteins placed by automatic annotation (unreviewed entries).

Member: phosphoenolpyruvate carboxykinase (GTP) (EC 4.1.1.32). Genes: pckG (DFR44_1107, A0A4R6Y7N1)
  oxaloacetate + GTP = phosphoenolpyruvate + GDP + CO2 [RHEA:10388]
Member: pyruvate, water dikinase (EC 2.7.9.2). Genes: DFR44_10668 (A0A4V6PY42)
  pyruvate + ATP + H2O = phosphoenolpyruvate + AMP + phosphate + 2 H(+) [RHEA:11364]
Member: glucose-6-phosphate isomerase (EC 5.3.1.9). Genes: pgi (DFR44_11147, A0A4R6Y7H5)
  alpha-D-glucose 6-phosphate = beta-D-fructose 6-phosphate [RHEA:11816]
Member: triose-phosphate isomerase (EC 5.3.1.1). Genes: tpiA (DFR44_10622, A0A4R6Y943)
  D-glyceraldehyde 3-phosphate = dihydroxyacetone phosphate [RHEA:18585]
